L-phenylalanine biosynthesis in Frigoriglobus tundricola

Class: Amino-acid biosynthesis. Proteins placed by automatic annotation (unreviewed entries).

Sub-pathway: phenylpyruvate from prephenate
Step 1 of 1: prephenate dehydratase (EC 4.2.1.51); chorismate mutase (EC 5.4.99.5). Genes: FTUN_0131 (A0A6M5YGA8)
  prephenate + H(+) = 3-phenylpyruvate + CO2 + H2O [RHEA:21648]
  chorismate = prephenate [RHEA:13897]
